Target: Foxd2
Organism: Rattus norvegicus (translated from human by orthology)
Identifier: F1LP85

Regulation collected from pathway and interaction resources:
1. Pax6 (Paired box protein Pax-6) activates Foxd2 [SPIKE; PMID 12223410]